Organism: Aspergillus candidus. Proteins placed by automatic annotation (unreviewed entries).

Sub-pathway: UDP-alpha-D-xylose from UDP-alpha-D-glucuronate
Step 1 of 1: UDP-glucuronate decarboxylase (EC 4.1.1.35). Genes: BDW47DRAFT_118355 (A0A2I2F8W1)
  UDP-alpha-D-glucuronate + H(+) = UDP-alpha-D-xylose + CO2 [RHEA:23916]

Pathway: UDP-alpha-D-xylose biosynthesis (nucleotide-sugar biosynthesis) in Aspergillus candidus.
